Organism: Drosophila kikkawai. Proteins placed by automatic annotation (unreviewed entries).

Other members. Genes: Bhmt (A0A6P4J2G7)

Pathway: L-methionine biosynthesis via de novo pathway (amino-acid biosynthesis) in Drosophila kikkawai.
